Organism: Citrus clementina
Source: MapMan bin assignment (PLAZA 5.0)

Subgroup 1 (1):
- LOC18031375 (triacylglycerol lipase SDP1)

Subgroup 2 (5):
- Ciclev10018296m.g
- LOC18035334 (triacylglycerol lipase 1)
- LOC18051398 (triacylglycerol lipase 2)
- LOC18051399 (triacylglycerol lipase 2)
- LOC18052967 (triacylglycerol lipase 2)

Subgroup 3 (5):
- LOC18035722 (uncharacterized LOC18035722)
- LOC18035728 (uncharacterized LOC18035728)
- LOC18036762 (uncharacterized LOC18036762)
- LOC18036802 (uncharacterized LOC18036802)
- LOC18042825 (uncharacterized LOC18042825)

Subgroup 4 (1):
- LOC18042882 (patatin-like phospholipase domain-containing protein 2)

MapMan bin: Lipid metabolism > lipid degradation > triacylglycerol lipase activities > diacyl-/triacylglycerol lipase activities
Identifier: 5.7.1.2
Parent bin: Lipid metabolism > lipid degradation > triacylglycerol lipase activities
Child terms with annotated genes: Lipid metabolism > lipid degradation > triacylglycerol lipase activities > diacyl-/triacylglycerol lipase activities > lipase (Patatin/SDP) (1); Lipid metabolism > lipid degradation > triacylglycerol lipase activities > diacyl-/triacylglycerol lipase activities > lipase (LIP) (5); Lipid metabolism > lipid degradation > triacylglycerol lipase activities > diacyl-/triacylglycerol lipase activities > lipase (OBL) (5); Lipid metabolism > lipid degradation > triacylglycerol lipase activities > diacyl-/triacylglycerol lipase activities > lipase (ATGL) (1)
